Riboflavin biosynthesis in Rahnella aquatilis CIP 78.65 = ATCC 33071

Class: Cofactor biosynthesis. Proteins placed by automatic annotation (unreviewed entries).

Sub-pathway: 2-hydroxy-3-oxobutyl phosphate from D-ribulose 5-phosphate
Step 1 of 1: 3,4-dihydroxy-2-butanone-4-phosphate synthase (EC 4.1.99.12). Genes: ribB (Rahaq2_0647, H2IUH9)
  D-ribulose 5-phosphate = (2S)-2-hydroxy-3-oxobutyl phosphate + formate + H(+) [RHEA:18457]

Sub-pathway: 5-amino-6-(D-ribitylamino)uracil from GTP
Step 1 of 4: GTP cyclohydrolase II (EC 3.5.4.25). Genes: ribA (Rahaq2_2075, H2IX58)
  GTP + 4 H2O = 2,5-diamino-6-hydroxy-4-(5-phosphoribosylamino)-pyrimidine + formate + 2 phosphate + 3 H(+) [RHEA:23704]
Step 2 of 4: diaminohydroxyphosphoribosylaminopyrimidine deaminase (EC 3.5.4.26); 5-amino-6-(5-phosphoribosylamino)uracil reductase (EC 1.1.1.193). Genes: Rahaq2_3456 (H2IZL2)
  2,5-diamino-6-hydroxy-4-(5-phosphoribosylamino)-pyrimidine + H2O + H(+) = 5-amino-6-(5-phospho-D-ribosylamino)uracil + NH4(+) [RHEA:21868]
  5-amino-6-(5-phospho-D-ribitylamino)uracil + NADP(+) = 5-amino-6-(5-phospho-D-ribosylamino)uracil + NADPH + H(+) [RHEA:17845]

Sub-pathway: riboflavin from 2-hydroxy-3-oxobutyl phosphate and 5-amino-6-(D-ribitylamino)uracil
Step 1 of 2: 6,7-dimethyl-8-ribityllumazine synthase (EC 2.5.1.78). Genes: ribH (Rahaq2_3455, H2IZL1)
  (2S)-2-hydroxy-3-oxobutyl phosphate + 5-amino-6-(D-ribitylamino)uracil = 6,7-dimethyl-8-(1-D-ribityl)lumazine + phosphate + 2 H2O + H(+) [RHEA:26152]
Step 2 of 2: riboflavin synthase (EC 2.5.1.9). Genes: Rahaq2_2818 (H2ISK3)
  2 6,7-dimethyl-8-(1-D-ribityl)lumazine + H(+) = 5-amino-6-(D-ribitylamino)uracil + riboflavin [RHEA:20772]
